One subsystem of Gut microbiome atlas model msp_0796, a genome-scale metabolic model of unclassified Clostridiales 4 (metagenomic species pangenome msp_0796): 18 reactions.
The model file names no subsystems; reactions are grouped by the subsystem or pathway that their identifiers have in BiGG, VMH, KEGG or MetaCyc, so a group may be only a fragment of its pathway.

1. L-Tyrosine:tRNA(Tyr) ligase (AMP-forming), EC 6.1.1.1
   ATP + H+ + L-Tyrosine + tRNA(Tyr) => PPi + AMP + L-Tyrosyl-tRNA(Tyr)  (cytosol)

2. L-Alanine:tRNA(Ala) ligase (AMP-forming), EC 6.1.1.7
   ATP + L-Alanine + H+ + tRNA(Ala) => PPi + AMP + L-Alanyl-tRNA  (cytosol)

3. L-Arginine:tRNA(Arg) ligase (AMP-forming), EC 6.1.1.19
   ATP + L-Arginine + H+ + tRNA(Arg) => PPi + AMP + L-Arginyl-tRNA  (cytosol)

4. L-Asparagine:tRNA(Asn) ligase (AMP-forming), EC 6.1.1.22
   ATP + H+ + L-Asparagine + tRNA(Asn) => PPi + AMP + Asn-tRNA(Asn)  (cytosol)

5. L-Cysteine:tRNA(Cys) ligase (AMP-forming), EC 6.1.1.16
   ATP + H+ + L-Cysteine + tRNA(Cys) => PPi + AMP + L-Cysteinyl-tRNA(Cys)  (cytosol)

6. L-Glutamine:tRNA(Gln) ligase (AMP-forming), EC 6.1.1.18
   ATP + L-Glutamine + H+ + tRNA(Gln) => PPi + AMP + Gln-tRNA(Gln)  (cytosol)

7. Glycine:tRNA(Gly) ligase (AMP-forming), EC 6.1.1.14
   ATP + Glycine + H+ + tRNA(Gly) => PPi + AMP + Glycyl-tRNA(Gly)  (cytosol)

8. L-Histidine:tRNA(His) ligase (AMP-forming), EC 6.1.1.21
   ATP + H+ + L-Histidine + tRNA(His) => PPi + AMP + L-Histidyl-tRNA(His)  (cytosol)

9. L-Isoleucine:tRNA(Ile) ligase (AMP-forming), EC 6.1.1.5
   ATP + H+ + L-Isoleucine + tRNA(Ile) => PPi + AMP + L-Isoleucyl-tRNA(Ile)  (cytosol)

10. L-Leucine:tRNA(Leu) ligase (AMP-forming), EC 6.1.1.4
   ATP + H+ + L-Leucine + tRNA(Leu) => PPi + AMP + L-Leucyl-tRNA  (cytosol)

11. L-Methionine:tRNAMet ligase (AMP-forming), EC 6.1.1.10
   ATP + L-Methionine + H+ + tRNA(Met) => PPi + AMP + L-Methionyl-tRNA  (cytosol)

12. L-Phenylalanine:tRNA(Ala) ligase (AMP-forming), EC 6.1.1.20
   ATP + L-Phenylalanine + H+ + tRNA(Phe) => PPi + AMP + L-Phenylalanyl-tRNA(Phe)  (cytosol)

13. L-Proline:tRNA(Pro) ligase (AMP-forming), EC 6.1.1.15
   ATP + H+ + L-Proline + tRNA(Pro) => PPi + AMP + L-Prolyl-tRNA(Pro)  (cytosol)

14. L-Serine:tRNA(Ser) ligase (AMP-forming), EC 6.1.1.11
   ATP + L-Serine + tRNA(Ser) => PPi + AMP + L-Seryl-tRNA(Ser)  (cytosol)

15. L-Threonine:tRNA(Thr) ligase (AMP-forming), EC 6.1.1.3
   ATP + L-Threonine + tRNA(Thr) => PPi + AMP + L-Threonyl-tRNA(Thr)  (cytosol)

16. L-Tryptophan -tRNA(Trp) ligase (AMP-forming), EC 6.1.1.2
   ATP + L-Tryptophan + H+ + tRNA(Trp) => PPi + AMP + L-Tryptophanyl-tRNA(Trp)  (cytosol)

17. L-Valine:tRNAVal ligase (AMP-forming), EC 6.1.1.9
   ATP + H+ + L-Valine + tRNA(Val) => PPi + AMP + L-Valyl-tRNA(Val)  (cytosol)

18. L-Aspartate:tRNA(Asp) ligase (AMP-forming), EC 6.1.1.12, 6.1.1.23
   ATP + L-Aspartate + H+ + tRNA(Asp) => PPi + AMP + L-Aspartyl-tRNA(Asp)  (cytosol)

Subsystem: Aminoacyl-tRNA biosynthesis